External stimuli response > symbiont > common symbiotic signalling pathway (CSSP) > infection-specific kinase (RINRK)
Zea mays, MapMan bin assignment (MapMan store resource 537)

Identifier: 26.10.1.11
Parent bin: External stimuli response > symbiont > common symbiotic signalling pathway (CSSP)

Genes assigned to this bin (3):
- LOC103650450 (wall-associated receptor kinase 2)
- LOC103636227 (probable leucine-rich repeat receptor-like protein kinase At1g68400)
- LOC103632681 (probable inactive receptor kinase At2g26730)
